Aeromonas_bestiarum_S9_bc9__testmultiplegenomes_RAST_fbamodel_SEED_model (TheMEMOLab/SalmonMicrobialGenomeAtlas_SMGA): Glycerolipid metabolism
Organism: Aeromonas bestiarum
4 reactions and 8 genes.
The model file names no subsystems; reactions are grouped by the subsystem or pathway that their identifiers have in BiGG, VMH, KEGG or MetaCyc, so a group may be only a fragment of its pathway.

1. glycerol NAD plus 2 oxidoreductase, EC 1.1.1.6
   NAD + Glycerol ⇌ NADH + H+ + Glycerone  (cytosol_0)
   Genes: Aeromonas_bestiarum_S9_bc9__testmultiplegenomes.RAST.CDS.3941 or Aeromonas_bestiarum_S9_bc9__testmultiplegenomes.RAST.CDS.1205

2. ATP:glycerol 3-phosphotransferase, EC 2.7.1.30
   ATP + Glycerol → ADP + H+ + Glycerol-3-phosphate  (cytosol_0)
   Genes: Aeromonas_bestiarum_S9_bc9__testmultiplegenomes.RAST.CDS.1887

3. Glycerol:NAD+ oxidoreductase, EC 1.1.1.-, 1.1.1.1, 1.1.1.21
   NAD + Glycerol ⇌ NADH + H+ + D-Glyceraldehyde  (cytosol_0)
   Genes: Aeromonas_bestiarum_S9_bc9__testmultiplegenomes.RAST.CDS.934 or Aeromonas_bestiarum_S9_bc9__testmultiplegenomes.RAST.CDS.2098

4. D-Glyceraldehyde:NAD+ oxidoreductase, EC 1.2.1.3
   H2O + NAD + D-Glyceraldehyde → NADH + 2 H+ + Glycerate  (cytosol_0)
   Genes: Aeromonas_bestiarum_S9_bc9__testmultiplegenomes.RAST.CDS.2372 or Aeromonas_bestiarum_S9_bc9__testmultiplegenomes.RAST.CDS.3462 or Aeromonas_bestiarum_S9_bc9__testmultiplegenomes.RAST.CDS.2042